One subsystem of EMBL GEMs Rickettsia typhi str Wilmington, a genome-scale metabolic model of Rickettsia typhi str Wilmington: 111 reactions and 7 genes.
The model file names no subsystems; reactions are grouped by the subsystem or pathway that their identifiers have in BiGG, VMH, KEGG or MetaCyc, so a group may be only a fragment of its pathway.

reaction | equation | compartment | EC | gene rule | PMID
2-acyl-glycerophospho-ethanolamine acyltransferase (n-C16:0) | 2-Acyl-sn-glycero-3-phosphoethanolamine (n-C16:0) + ATP + Hexadecanoate (n-C16:0) -> AMP + Phosphatidylethanolamine (dihexadecanoyl, n-C16:0) + Diphosphate | cytosol | 2.3.1.40 | WP_011191055.1 | -
2-acyl-glycerophospho-glycerol acyltransferase (n-C16:0) | 2-Acyl-sn-glycero-3-phosphoglycerol (n-C16:0) + ATP + Hexadecanoate (n-C16:0) -> AMP + Phosphatidylglycerol (dihexadecanoyl, n-C16:0) + Diphosphate | cytosol | - | WP_011191055.1 | -
Diacylglycerol kinase (n-C12:0) | 1,2-Diacyl-sn-glycerol (didodecanoyl, n-C12:0) + ATP -> ADP + H+ + 1,2-didodecanoyl-sn-glycerol 3-phosphate | cytosol | - | - | -
CDP-diacylglycerol synthetase (n-C12:0) | CTP + H+ + 1,2-didodecanoyl-sn-glycerol 3-phosphate -> CDP-1,2-didodecanoylglycerol + Diphosphate | cytosol | 2.7.7.41 | WP_011190871.1 | -
Phosphatidylglycerol synthase (n-C12:0) | CDP-1,2-didodecanoylglycerol + Glycerol 3-phosphate -> CMP + H+ + Phosphatidylglycerophosphate (didodecanoyl, n-C12:0) | cytosol | 2.7.8.5 | - | -
Phosphatidylglycerol phosphate phosphatase (n-C14:0) | H2O + Phosphatidylglycerophosphate (didodecanoyl, n-C12:0) -> Phosphatidylglycerol (didodecanoyl, n-C12:0) + Phosphate | cytosol | 3.1.3.27 | WP_011191168.1 | -
Diacylglycerol kinase (n-C14:0) | 1,2-Diacyl-sn-glycerol (ditetradecanoyl, n-C14:0) + ATP -> ADP + H+ + 1,2-ditetradecanoyl-sn-glycerol 3-phosphate | cytosol | - | - | -
CDP-diacylglycerol synthetase (n-C14:0) | CTP + H+ + 1,2-ditetradecanoyl-sn-glycerol 3-phosphate -> CDP-1,2-ditetradecanoylglycerol + Diphosphate | cytosol | 2.7.7.41 | WP_011190871.1 | -
Phosphatidylglycerol synthase (n-C14:0) | CDP-1,2-ditetradecanoylglycerol + Glycerol 3-phosphate -> CMP + H+ + Phosphatidylglycerophosphate (ditetradecanoyl, n-C14:0) | cytosol | - | - | -
Phosphatidylglycerol phosphate phosphatase (n-C14:0) | H2O + Phosphatidylglycerophosphate (ditetradecanoyl, n-C14:0) -> Phosphatidylglycerol (ditetradecanoyl, n-C14:0) + Phosphate | cytosol | - | WP_011191168.1 | -
Diacylglycerol kinase (n-C14:1) | 1,2-Diacyl-sn-glycerol (ditetradec-7-enoyl, n-C14:1) + ATP -> ADP + H+ + 1,2-ditetradec-7-enoyl-sn-glycerol 3-phosphate | cytosol | - | - | -
CDP-diacylglycerol synthetase (n-C14:1) | CTP + H+ + 1,2-ditetradec-7-enoyl-sn-glycerol 3-phosphate -> CDP-1,2-ditetradec-7-enoylglycerol + Diphosphate | cytosol | 2.7.7.41 | WP_011190871.1 | -
Phosphatidylglycerol synthase (n-C14:1) | CDP-1,2-ditetradec-7-enoylglycerol + Glycerol 3-phosphate -> CMP + H+ + Phosphatidylglycerophosphate (ditetradec-7-enoyl, n-C14:1) | cytosol | - | - | -
Phosphatidylglycerol phosphate phosphatase (n-C14:1) | H2O + Phosphatidylglycerophosphate (ditetradec-7-enoyl, n-C14:1) -> Phosphatidylglycerol (ditetradec-7-enoyl, n-C14:1) + Phosphate | cytosol | - | WP_011191168.1 | -
Diacylglycerol kinase (n-C16:1) | 1,2-Diacyl-sn-glycerol (dihexadec-9-enoyl, n-C16:1) + ATP -> ADP + H+ + 1,2-dihexadec-9-enoyl-sn-glycerol 3-phosphate | cytosol | - | - | -
CDP-diacylglycerol synthetase (n-C16:1) | CTP + H+ + 1,2-dihexadec-9-enoyl-sn-glycerol 3-phosphate -> CDP-1,2-dihexadec-9-enoylglycerol + Diphosphate | cytosol | 2.7.7.41 | WP_011190871.1 | -
Phosphatidylglycerol synthase (n-C16:1) | CDP-1,2-dihexadec-9-enoylglycerol + Glycerol 3-phosphate -> CMP + H+ + Phosphatidylglycerophosphate (dihexadec-9-enoyl, n-C16:1) | cytosol | 2.7.8.5 | - | -
Phosphatidylglycerol phosphate phosphatase (n-C16:1) | H2O + Phosphatidylglycerophosphate (dihexadec-9-enoyl, n-C16:1) -> Phosphatidylglycerol (dihexadec-9-enoyl, n-C16:1) + Phosphate | cytosol | 3.1.3.27 | WP_011191168.1 | -
Phosphatidylserine syntase (n-C16:1) | CDP-1,2-dihexadec-9-enoylglycerol + L-Serine -> CMP + H+ + Phosphatidylserine (dihexadec-9-enoyl, n-C16:1) | cytosol | 2.7.8.8 | - | -
Phosphatidylserine decarboxylase (n-C16:1) | H+ + Phosphatidylserine (dihexadec-9-enoyl, n-C16:1) -> CO2 + Phosphatidylethanolamine (dihexadec-9enoyl, n-C16:1) | cytosol | 4.1.1.65 | WP_004598533.1 | -
Diacylglycerol kinase (n-C18:1) | 1,2-Diacyl-sn-glycerol (dioctadec-11-enoyl, n-C18:1) + ATP -> ADP + H+ + 1,2-dioctadec-11-enoyl-sn-glycerol 3-phosphate | cytosol | - | - | -
CDP-diacylglycerol synthetase (n-C18:1) | CTP + H+ + 1,2-dioctadec-11-enoyl-sn-glycerol 3-phosphate -> CDP-1,2-dioctadec-11-enoylglycerol + Diphosphate | cytosol | 2.7.7.41 | WP_011190871.1 | -
Phosphatidylglycerol synthase (n-C18:1) | CDP-1,2-dioctadec-11-enoylglycerol + Glycerol 3-phosphate -> CMP + H+ + Phosphatidylglycerophosphate (dioctadec-11-enoyl, n-C18:1) | cytosol | 2.7.8.5 | - | -
Phosphatidylserine syntase (n-C18:1) | CDP-1,2-dioctadec-11-enoylglycerol + L-Serine -> CMP + H+ + Phosphatidylserine (dioctadec-11-enoyl, n-C18:1) | cytosol | 2.7.8.8 | - | -
Phosphatidylserine decarboxylase (n-C18:1) | H+ + Phosphatidylserine (dioctadec-11-enoyl, n-C18:1) -> CO2 + Phosphatidylethanolamine (dioctadec-11-enoyl, n-C18:1) | cytosol | 4.1.1.65 | WP_004598533.1 | -
Lysophospholipase L2 (2-acylglycerophosphoglycerol, n-C12:0) | 2-Acyl-sn-glycero-3-phosphoglycerol (n-C12:0) + H2O -> Dodecanoate (n-C12:0) + Glycerophosphoglycerol + H+ | cytosol | - | - | -
2-acyl-glycerophospho-ethanolamine acyltransferase (n-C12:0) | 2-Acyl-sn-glycero-3-phosphoethanolamine (n-C12:0) + ATP + Dodecanoate (n-C12:0) -> AMP + Phosphatidylethanolamine (didodecanoyl, n-C12:0) + Diphosphate | cytosol | - | WP_011191055.1 | -
2-acyl-glycerophospho-glycerol acyltransferase (n-C12:0) | 2-Acyl-sn-glycero-3-phosphoglycerol (n-C12:0) + ATP + Dodecanoate (n-C12:0) -> AMP + Phosphatidylglycerol (didodecanoyl, n-C12:0) + Diphosphate | cytosol | - | WP_011191055.1 | -
Glycerophosphodiester phosphodiesterase (Glycerophosphoglycerol) | Glycerophosphoglycerol + H2O -> Glycerol + Glycerol 3-phosphate + H+ | cytosol | 3.1.4.46 | - | -
Glycerol-3-phosphate acyltransferase (C12:0) | Dodecanoyl-ACP (n-C12:0ACP) + Glycerol 3-phosphate -> 1-dodecanoyl-sn-glycerol 3-phosphate + Acyl carrier protein | cytosol | 2.3.1.15 | - | -
1-tetradecanoyl-sn-glycerol 3-phosphate O-acyltransferase (n-C12:0) | 1-dodecanoyl-sn-glycerol 3-phosphate + Dodecanoyl-ACP (n-C12:0ACP) -> Acyl carrier protein + 1,2-didodecanoyl-sn-glycerol 3-phosphate | cytosol | 2.3.1.51 | - | -
Glycerol-3-phosphate acyltransferase (C14:0) | Glycerol 3-phosphate + Myristoyl-ACP (n-C14:0ACP) -> 1-tetradecanoyl-sn-glycerol 3-phosphate + Acyl carrier protein | cytosol | 2.3.1.15 | - | -
1-tetradecanoyl-sn-glycerol 3-phosphate O-acyltransferase (n-C14:0) | 1-tetradecanoyl-sn-glycerol 3-phosphate + Myristoyl-ACP (n-C14:0ACP) -> Acyl carrier protein + 1,2-ditetradecanoyl-sn-glycerol 3-phosphate | cytosol | 2.3.1.51 | - | -
Glycerol-3-phosphate acyltransferase (C14:1) | Glycerol 3-phosphate + Cis-tetradec-7-enoyl-[acyl-carrier protein] (n-C14:1) -> 1-tetradec-7-enoyl-sn-glycerol 3-phosphate + Acyl carrier protein | cytosol | 2.3.1.15 | - | -
1-tetradec-7-enoyl-sn-glycerol 3-phosphate O-acyltransferase (n-C14:1) | 1-tetradec-7-enoyl-sn-glycerol 3-phosphate + Cis-tetradec-7-enoyl-[acyl-carrier protein] (n-C14:1) -> Acyl carrier protein + 1,2-ditetradec-7-enoyl-sn-glycerol 3-phosphate | cytosol | 2.3.1.51 | - | -
Glycerol-3-phosphate acyltransferase (C16:0) | Glycerol 3-phosphate + Palmitoyl-ACP (n-C16:0ACP) -> 1-hexadecanoyl-sn-glycerol 3-phosphate + Acyl carrier protein | cytosol | 2.3.1.15 | - | -
1-hexadecanoyl-sn-glycerol 3-phosphate O-acyltransferase (n-C16:0) | 1-hexadecanoyl-sn-glycerol 3-phosphate + Palmitoyl-ACP (n-C16:0ACP) -> Acyl carrier protein + 1,2-dihexadecanoyl-sn-glycerol 3-phosphate | cytosol | 2.3.1.51 | WP_014419437.1 | -
CDP-diacylglycerol synthetase (n-C16:0) | CTP + H+ + 1,2-dihexadecanoyl-sn-glycerol 3-phosphate -> CDP-1,2-dihexadecanoylglycerol + Diphosphate | cytosol | 2.7.7.41 | WP_011190871.1 | -
Phosphatidylglycerol synthase (n-C16:0) | CDP-1,2-dihexadecanoylglycerol + Glycerol 3-phosphate -> CMP + H+ + Phosphatidylglycerophosphate (dihexadecanoyl, n-C16:0) | cytosol | 2.7.8.5 | - | -
Phosphatidylserine syntase (n-C16:0) | CDP-1,2-dihexadecanoylglycerol + L-Serine -> CMP + H+ + Phosphatidylserine (dihexadecanoyl, n-C16:0) | cytosol | 2.7.8.8 | WP_011190700.1 | -
Phosphatidylserine decarboxylase (n-C16:0) | H+ + Phosphatidylserine (dihexadecanoyl, n-C16:0) -> CO2 + Phosphatidylethanolamine (dihexadecanoyl, n-C16:0) | cytosol | 4.1.1.65 | WP_004598533.1 | -
Glycerol-3-phosphate acyltransferase (C16:1) | Glycerol 3-phosphate + Cis-hexadec-9-enoyl-[acyl-carrier protein] (n-C16:1) -> 1-hexadec-9-enoyl-sn-glycerol 3-phosphate + Acyl carrier protein | cytosol | 2.3.1.15 | - | -
1-hexadec-7-enoyl-sn-glycerol 3-phosphate O-acyltransferase (n-C16:1) | 1-hexadec-9-enoyl-sn-glycerol 3-phosphate + Cis-hexadec-9-enoyl-[acyl-carrier protein] (n-C16:1) -> Acyl carrier protein + 1,2-dihexadec-9-enoyl-sn-glycerol 3-phosphate | cytosol | 2.3.1.51 | - | -
Glycerol-3-phosphate acyltransferase (C18:0) | Glycerol 3-phosphate + Octadecanoyl-ACP (n-C18:0ACP) -> 1-octadecanoyl-sn-glycerol 3-phosphate + Acyl carrier protein | cytosol | 2.3.1.15 | - | -
1-octadecanoyl-sn-glycerol 3-phosphate O-acyltransferase (n-C18:0) | 1-octadecanoyl-sn-glycerol 3-phosphate + Octadecanoyl-ACP (n-C18:0ACP) -> Acyl carrier protein + 1,2-dioctadecanoyl-sn-glycerol 3-phosphate | cytosol | 2.3.1.51 | - | -
CDP-diacylglycerol synthetase (n-C18:0) | CTP + H+ + 1,2-dioctadecanoyl-sn-glycerol 3-phosphate -> CDP-1,2-dioctadecanoylglycerol + Diphosphate | cytosol | 2.7.7.41 | WP_011190871.1 | -
Phosphatidylglycerol synthase (n-C18:0) | CDP-1,2-dioctadecanoylglycerol + Glycerol 3-phosphate -> CMP + H+ + Phosphatidylglycerophosphate (dioctadecanoyl, n-C18:0) | cytosol | 2.7.8.5 | - | -
Phosphatidylglycerol phosphate phosphatase (n-C18:0) | H2O + Phosphatidylglycerophosphate (dioctadecanoyl, n-C18:0) -> Phosphatidylglycerol (dioctadecanoyl, n-C18:0) + Phosphate | cytosol | 3.1.3.27 | WP_011191168.1 | -
Phosphatidylserine syntase (n-C18:0) | CDP-1,2-dioctadecanoylglycerol + L-Serine -> CMP + H+ + Phosphatidylserine (dioctadecanoyl, n-C18:0) | cytosol | 2.7.8.8 | WP_011190700.1 | -
Phosphatidylserine decarboxylase (n-C18:0) | H+ + Phosphatidylserine (dioctadecanoyl, n-C18:0) -> CO2 + Phosphatidylethanolamine (dioctadecanoyl, n-C18:0) | cytosol | 4.1.1.65 | WP_004598533.1 | -
Glycerol-3-phosphate acyltransferase (C18:1) | Glycerol 3-phosphate + Cis-octadec-11-enoyl-[acyl-carrier protein] (n-C18:1) -> 1-octadec-11-enoyl-sn-glycerol 3-phosphate + Acyl carrier protein | cytosol | 2.3.1.15 | - | -
1-octadec-7-enoyl-sn-glycerol 3-phosphate O-acyltransferase (n-C18:1) | 1-octadec-11-enoyl-sn-glycerol 3-phosphate + Cis-octadec-11-enoyl-[acyl-carrier protein] (n-C18:1) -> Acyl carrier protein + 1,2-dioctadec-11-enoyl-sn-glycerol 3-phosphate | cytosol | 2.3.1.51 | - | -
Glycerol-3-phosphate dehydrogenase (NAD) | Glycerol 3-phosphate + NAD+ <-> Dihydroxyacetone phosphate + H+ + NADH | cytosol | 1.1.1.94 | WP_011190890.1 | -
Glycerol-3-phosphate dehydrogenase (NADP) | Dihydroxyacetone phosphate + H+ + NADPH -> Glycerol 3-phosphate + NADP+ | cytosol | 1.1.1.94 | WP_011190890.1 | -
Lysophospholipase L2 (2-acylglycerophosphoglycerol, n-C14:0) | 2-Acyl-sn-glycero-3-phosphoglycerol (n-C14:0) + H2O -> Glycerophosphoglycerol + H+ + Tetradecanoate (n-C14:0) | cytosol | - | - | -
2-acyl-glycerophospho-ethanolamine acyltransferase (n-C14:0) | 2-Acyl-sn-glycero-3-phosphoethanolamine (n-C14:0) + ATP + Tetradecanoate (n-C14:0) -> AMP + Phosphatidylethanolamine (ditetradecanoyl, n-C14:0) + Diphosphate | cytosol | - | WP_011191055.1 | -
2-acyl-glycerophospho-glycerol acyltransferase (n-C14:0) | 2-Acyl-sn-glycero-3-phosphoglycerol (n-C14:0) + ATP + Tetradecanoate (n-C14:0) -> AMP + Phosphatidylglycerol (ditetradecanoyl, n-C14:0) + Diphosphate | cytosol | - | WP_011191055.1 | -
Lysophospholipase L2 (2-acylglycerophosphoglycerol, n-C14:1) | 2-Acyl-sn-glycero-3-phosphoglycerol (n-C14:1) + H2O -> Glycerophosphoglycerol + H+ + Tetradecenoate (n-C14:1) | cytosol | - | - | -
2-acyl-glycerophospho-ethanolamine acyltransferase (n-C14:1) | 2-Acyl-sn-glycero-3-phosphoethanolamine (n-C14:1) + ATP + Tetradecenoate (n-C14:1) -> AMP + Phosphatidylethanolamine (ditetradec-7-enoyl, n-C14:1) + Diphosphate | cytosol | - | WP_011191055.1 | -
2-acyl-glycerophospho-glycerol acyltransferase (n-C14:1) | 2-Acyl-sn-glycero-3-phosphoglycerol (n-C14:1) + ATP + Tetradecenoate (n-C14:1) -> AMP + Phosphatidylglycerol (ditetradec-7-enoyl, n-C14:1) + Diphosphate | cytosol | - | WP_011191055.1 | -
Lysophospholipase L2 (2-acylglycerophosphoglycerol, n-C16:1) | 2-Acyl-sn-glycero-3-phosphoglycerol (n-C16:1) + H2O -> Glycerophosphoglycerol + H+ + Hexadecenoate (n-C16:1) | cytosol | - | - | -
2-acyl-glycerophospho-ethanolamine acyltransferase (n-C16:1) | 2-Acyl-sn-glycero-3-phosphoethanolamine (n-C16:1) + ATP + Hexadecenoate (n-C16:1) -> AMP + Phosphatidylethanolamine (dihexadec-9enoyl, n-C16:1) + Diphosphate | cytosol | - | WP_011191055.1 | -
2-acyl-glycerophospho-glycerol acyltransferase (n-C16:1) | 2-Acyl-sn-glycero-3-phosphoglycerol (n-C16:1) + ATP + Hexadecenoate (n-C16:1) -> AMP + Phosphatidylglycerol (dihexadec-9-enoyl, n-C16:1) + Diphosphate | cytosol | - | WP_011191055.1 | -
Lysophospholipase L2 (2-acylglycerophosphoglycerol, n-C18:0) | 2-Acyl-sn-glycero-3-phosphoglycerol (n-C18:0) + H2O -> Glycerophosphoglycerol + H+ + Octadecanoate (n-C18:0) | cytosol | - | - | -
2-acyl-glycerophospho-ethanolamine acyltransferase (n-C18:0) | 2-Acyl-sn-glycero-3-phosphoethanolamine (n-C18:0) + ATP + Octadecanoate (n-C18:0) -> AMP + Phosphatidylethanolamine (dioctadecanoyl, n-C18:0) + Diphosphate | cytosol | 2.3.1.40 | WP_011191055.1 | -
2-acyl-glycerophospho-glycerol acyltransferase (n-C18:0) | 2-Acyl-sn-glycero-3-phosphoglycerol (n-C18:0) + ATP + Octadecanoate (n-C18:0) -> AMP + Phosphatidylglycerol (dioctadecanoyl, n-C18:0) + Diphosphate | cytosol | - | WP_011191055.1 | -
Lysophospholipase L2 (2-acylglycerophosphoglycerol, n-C18:1) | 2-Acyl-sn-glycero-3-phosphoglycerol (n-C18:1) + H2O -> Glycerophosphoglycerol + H+ + Octadecenoate (n-C18:1) | cytosol | - | - | -
2-acyl-glycerophospho-ethanolamine acyltransferase (n-C18:1) | 2-Acyl-sn-glycero-3-phosphoethanolamine (n-C18:1) + ATP + Octadecenoate (n-C18:1) -> AMP + Phosphatidylethanolamine (dioctadec-11-enoyl, n-C18:1) + Diphosphate | cytosol | - | WP_011191055.1 | -
2-acyl-glycerophospho-glycerol acyltransferase (n-C18:1) | 2-Acyl-sn-glycero-3-phosphoglycerol (n-C18:1) + ATP + Octadecenoate (n-C18:1) -> AMP + Phosphatidylglycerol (dioctadec-11-enoyl, n-C18:1) + Diphosphate | cytosol | - | WP_011191055.1 | -
Phosphatidate phosphatase (periplasmic, n-C12:0) | H2O + 1,2-didodecanoyl-sn-glycerol 3-phosphate -> 1,2-Diacyl-sn-glycerol (didodecanoyl, n-C12:0) + Phosphate | periplasm | - | - | -
Phosphatidylglycerol phosphate phosphatase (periplasm, n-C14:0) | H2O + Phosphatidylglycerophosphate (didodecanoyl, n-C12:0) -> Phosphatidylglycerol (didodecanoyl, n-C12:0) + Phosphate | periplasm | 3.1.3.27 | WP_011191168.1 | -
Phospholipase A1 (phosphatidylglycerol, n-C12:0) (periplasm) | H2O + Phosphatidylglycerol (didodecanoyl, n-C12:0) -> 2-Acyl-sn-glycero-3-phosphoglycerol (n-C12:0) + Dodecanoate (n-C12:0) + H+ | periplasm | - | - | -
Phosphatidylglycerol phosphate phosphatase (periplasm, n-C14:0) | H2O + Phosphatidylglycerophosphate (ditetradecanoyl, n-C14:0) -> Phosphatidylglycerol (ditetradecanoyl, n-C14:0) + Phosphate | periplasm | - | WP_011191168.1 | -
Cardiolipin synthase (periplasmic, n-C14:0) | 2 Phosphatidylglycerol (ditetradecanoyl, n-C14:0) <-> Cardiolipin (tetratetradecanoyl, n-C14:0) + Glycerol | periplasm | - | - | -
Cardiolipin hydrolase (periplasm, n-C14:0) | Cardiolipin (tetratetradecanoyl, n-C14:0) + H2O -> H+ + 1,2-ditetradecanoyl-sn-glycerol 3-phosphate + Phosphatidylglycerol (ditetradecanoyl, n-C14:0) | periplasm | - | - | -
Phosphatidate phosphatase (periplasmic, n-C14:0) | H2O + 1,2-ditetradecanoyl-sn-glycerol 3-phosphate -> 1,2-Diacyl-sn-glycerol (ditetradecanoyl, n-C14:0) + Phosphate | periplasm | - | - | -
Phospholipase A1 (phosphatidylglycerol, n-C14:0) (periplasm) | H2O + Phosphatidylglycerol (ditetradecanoyl, n-C14:0) -> 2-Acyl-sn-glycero-3-phosphoglycerol (n-C14:0) + H+ + Tetradecanoate (n-C14:0) | periplasm | - | - | -
Cardiolipin synthase (periplasmic, n-C14:1) | 2 Phosphatidylglycerol (ditetradec-7-enoyl, n-C14:1) <-> Cardiolipin (tetratetradec-7-enoyl, n-C14:1) + Glycerol | periplasm | - | - | -
Cardiolipin hydrolase (periplasm, n-C14:1) | Cardiolipin (tetratetradec-7-enoyl, n-C14:1) + H2O -> H+ + 1,2-ditetradec-7-enoyl-sn-glycerol 3-phosphate + Phosphatidylglycerol (ditetradec-7-enoyl, n-C14:1) | periplasm | - | - | -
Phosphatidate phosphatase (periplasmic, n-C14:1) | H2O + 1,2-ditetradec-7-enoyl-sn-glycerol 3-phosphate -> 1,2-Diacyl-sn-glycerol (ditetradec-7-enoyl, n-C14:1) + Phosphate | periplasm | - | - | -
Phospholipase A1 (phosphatidylglycerol, n-C14:1) (periplasm) | H2O + Phosphatidylglycerol (ditetradec-7-enoyl, n-C14:1) -> 2-Acyl-sn-glycero-3-phosphoglycerol (n-C14:1) + H+ + Tetradecenoate (n-C14:1) | periplasm | - | - | -
Cardiolipin synthase (periplasmic, n-C16:0) | 2 Phosphatidylglycerol (dihexadecanoyl, n-C16:0) <-> Cardiolipin (tetrahexadecanoyl, n-C16:0) + Glycerol | periplasm | - | - | -
Cardiolipin hydrolase (periplasm, n-C16:0) | Cardiolipin (tetrahexadecanoyl, n-C16:0) + H2O -> H+ + 1,2-dihexadecanoyl-sn-glycerol 3-phosphate + Phosphatidylglycerol (dihexadecanoyl, n-C16:0) | periplasm | - | - | -
Phospholipase A2 (phosphatidate, n-C16:0) (periplasm) | H2O + 1,2-dihexadecanoyl-sn-glycerol 3-phosphate -> 1-hexadecanoyl-sn-glycerol 3-phosphate + H+ + Hexadecanoate (n-C16:0) | periplasm | 3.1.1.4 | - | -
Lysophospholipase L1 (2-acylglycerophosphotidate, n-C16:0) (periplasm) | 1-hexadecanoyl-sn-glycerol 3-phosphate + H2O -> Glycerol 3-phosphate + H+ + Hexadecanoate (n-C16:0) | periplasm | 3.1.1.5 | - | -
Phospholipase A1 (phosphatidylglycerol, n-C16:0) (periplasm) | H2O + Phosphatidylglycerol (dihexadecanoyl, n-C16:0) -> 2-Acyl-sn-glycero-3-phosphoglycerol (n-C16:0) + H+ + Hexadecanoate (n-C16:0) | periplasm | - | - | -
Cardiolipin synthase (periplasmic, n-C16:1) | 2 Phosphatidylglycerol (dihexadec-9-enoyl, n-C16:1) <-> Cardiolipin (tetrahexadec-9-enoyl, n-C16:1) + Glycerol | periplasm | - | - | -
Cardiolipin hydrolase (periplasm, n-C16:1) | Cardiolipin (tetrahexadec-9-enoyl, n-C16:1) + H2O -> H+ + 1,2-dihexadec-9-enoyl-sn-glycerol 3-phosphate + Phosphatidylglycerol (dihexadec-9-enoyl, n-C16:1) | periplasm | - | - | -
Phosphatidate phosphatase (periplasmic, n-C16:1) | H2O + 1,2-dihexadec-9-enoyl-sn-glycerol 3-phosphate -> 1,2-Diacyl-sn-glycerol (dihexadec-9-enoyl, n-C16:1) + Phosphate | periplasm | - | - | -
Phospholipase A1 (phosphatidylglycerol, n-C16:1) (periplasm) | H2O + Phosphatidylglycerol (dihexadec-9-enoyl, n-C16:1) -> 2-Acyl-sn-glycero-3-phosphoglycerol (n-C16:1) + H+ + Hexadecenoate (n-C16:1) | periplasm | - | - | -
Cardiolipin synthase (periplasmic, n-C18:1) | 2 Phosphatidylglycerol (dioctadec-11-enoyl, n-C18:1) <-> Cardiolipin (tetraoctadec-11-enoyl, n-C18:1) + Glycerol | periplasm | - | - | -
Cardiolipin hydrolase (periplasm, n-C18:1) | Cardiolipin (tetraoctadec-11-enoyl, n-C18:1) + H2O -> H+ + 1,2-dioctadec-11-enoyl-sn-glycerol 3-phosphate + Phosphatidylglycerol (dioctadec-11-enoyl, n-C18:1) | periplasm | - | - | -
Phosphatidate phosphatase (periplasmic, n-C18:1) | H2O + 1,2-dioctadec-11-enoyl-sn-glycerol 3-phosphate -> 1,2-Diacyl-sn-glycerol (dioctadec-11-enoyl, n-C18:1) + Phosphate | periplasm | - | - | -
Phospholipase A1 (phosphatidylglycerol, n-C18:1) (periplasm) | H2O + Phosphatidylglycerol (dioctadec-11-enoyl, n-C18:1) -> 2-Acyl-sn-glycero-3-phosphoglycerol (n-C18:1) + H+ + Octadecenoate (n-C18:1) | periplasm | - | - | -
Phosphatidylglycerol phosphate phosphatase (periplasm, n-C14:1) | H2O + Phosphatidylglycerophosphate (ditetradec-7-enoyl, n-C14:1) -> Phosphatidylglycerol (ditetradec-7-enoyl, n-C14:1) + Phosphate | periplasm | - | WP_011191168.1 | -
Phosphatidylglycerol phosphate phosphatase (periplasm, n-C16:0) | H2O + Phosphatidylglycerophosphate (dihexadecanoyl, n-C16:0) -> Phosphatidylglycerol (dihexadecanoyl, n-C16:0) + Phosphate | periplasm | 3.1.3.27 | WP_011191168.1 | -
Phosphatidylglycerol phosphate phosphatase (periplasm, n-C16:1) | H2O + Phosphatidylglycerophosphate (dihexadec-9-enoyl, n-C16:1) -> Phosphatidylglycerol (dihexadec-9-enoyl, n-C16:1) + Phosphate | periplasm | 3.1.3.27 | WP_011191168.1 | -
Phosphatidylglycerol phosphate phosphatase (periplasm, n-C18:0) | H2O + Phosphatidylglycerophosphate (dioctadecanoyl, n-C18:0) -> Phosphatidylglycerol (dioctadecanoyl, n-C18:0) + Phosphate | periplasm | 3.1.3.27 | WP_011191168.1 | -
Phospholipase A1 (phosphatidylglycerol, n-C18:0) (periplasm) | H2O + Phosphatidylglycerol (dioctadecanoyl, n-C18:0) -> 2-Acyl-sn-glycero-3-phosphoglycerol (n-C18:0) + H+ + Octadecanoate (n-C18:0) | periplasm | - | - | -
Phosphatidylglycerol phosphate phosphatase (periplasm, n-C18:1) | H2O + Phosphatidylglycerophosphate (dioctadec-11-enoyl, n-C18:1) -> Phosphatidylglycerol (dioctadec-11-enoyl, n-C18:1) + Phosphate | periplasm | 3.1.3.27 | WP_011191168.1 | -
Phospholipase A1 (phosphatidylethanolamine, n-C12:0) (periplasm) | H2O + Phosphatidylethanolamine (didodecanoyl, n-C12:0) -> 2-Acyl-sn-glycero-3-phosphoethanolamine (n-C12:0) + Dodecanoate (n-C12:0) + H+ | periplasm | - | - | -
Phospholipase A1 (phosphatidylethanolamine, n-C14:0) (periplasm) | H2O + Phosphatidylethanolamine (ditetradecanoyl, n-C14:0) -> 2-Acyl-sn-glycero-3-phosphoethanolamine (n-C14:0) + H+ + Tetradecanoate (n-C14:0) | periplasm | - | - | -
Phospholipase A1 (phosphatidylethanolamine, n-C14:1) (periplasm) | H2O + Phosphatidylethanolamine (ditetradec-7-enoyl, n-C14:1) -> 2-Acyl-sn-glycero-3-phosphoethanolamine (n-C14:1) + H+ + Tetradecenoate (n-C14:1) | periplasm | - | - | -
Phospholipase A1 (phosphatidylethanolamine, n-C16:1) (periplasm) | H2O + Phosphatidylethanolamine (dihexadec-9enoyl, n-C16:1) -> 2-Acyl-sn-glycero-3-phosphoethanolamine (n-C16:1) + H+ + Hexadecenoate (n-C16:1) | periplasm | - | - | -
Phospholipase A1 (phosphatidylethanolamine, n-C18:1) (periplasm) | H2O + Phosphatidylethanolamine (dioctadec-11-enoyl, n-C18:1) -> 2-Acyl-sn-glycero-3-phosphoethanolamine (n-C18:1) + H+ + Octadecenoate (n-C18:1) | periplasm | - | - | -
Phospholipase A2 (phosphatidate, n-C18:0) (periplasm) | H2O + 1,2-dioctadecanoyl-sn-glycerol 3-phosphate -> 1-octadecanoyl-sn-glycerol 3-phosphate + H+ + Octadecanoate (n-C18:0) | periplasm | 3.1.1.4 | - | -
Lysophospholipase L1 (2-acylglycerophosphotidate, n-C18:0) (periplasm) | 1-octadecanoyl-sn-glycerol 3-phosphate + H2O -> Glycerol 3-phosphate + H+ + Octadecanoate (n-C18:0) | periplasm | 3.1.1.5 | - | -
Phospholipase A2 (phosphatidylethanolamine, n-C16:0) (periplasm) | H2O + Phosphatidylethanolamine (dihexadecanoyl, n-C16:0) -> 1-Acyl-sn-glycero-3-phosphoethanolamine (n-C16:0) + H+ + Hexadecanoate (n-C16:0) | periplasm | - | - | -
Lysophospholipase L1 (2-acylglycerophosphoethanolamine, n-C16:0) (periplasm) | 1-Acyl-sn-glycero-3-phosphoethanolamine (n-C16:0) + H2O -> Sn-Glycero-3-phosphoethanolamine + H+ + Hexadecanoate (n-C16:0) | periplasm | - | - | -
Phospholipase A2 (phosphatidylethanolamine, n-C18:0) (periplasm) | H2O + Phosphatidylethanolamine (dioctadecanoyl, n-C18:0) -> 1-Acyl-sn-glycero-3-phosphoethanolamine (n-C18:0) + H+ + Octadecanoate (n-C18:0) | periplasm | - | - | -
Lysophospholipase L1 (2-acylglycerophosphoethanolamine, n-C18:0) (periplasm) | 1-Acyl-sn-glycero-3-phosphoethanolamine (n-C18:0) + H2O -> Sn-Glycero-3-phosphoethanolamine + H+ + Octadecanoate (n-C18:0) | periplasm | - | - | -

Genes: WP_011191055.1, WP_014419437.1, WP_011190871.1, WP_011190890.1, WP_011191168.1, WP_004598533.1, WP_011190700.1

Subsystem: Glycerophospholipid metabolism